Organism: Solanum tuberosum
Source: MapMan bin assignment (Mercator4 v7, UniTato)

Genes assigned to this bin (1):
- Soltu.DM.12G002360

MapMan bin: Lipid metabolism > phytosterol metabolism > plant sterol pathway > cyclopropylsterol isomerase *(CPI1)
Identifier: 5.4.1.9
Parent bin: Lipid metabolism > phytosterol metabolism > plant sterol pathway
